One subsystem of Psteckii (Penicillium-GEMs), a genome-scale metabolic model of Penicillium steckii: 9 reactions and 12 genes.
The model file names no subsystems; reactions are grouped by the subsystem or pathway that their identifiers have in BiGG, VMH, KEGG or MetaCyc, so a group may be only a fragment of its pathway.

1. no name ENZRXN-15068
   oxygen + (1'S,5'S)-averufin + H+ + NADPH => H2O + hydroxyversicolorone + NADP+  (CCO-CYTOSOL)
   Genes: PENSP13T00000008974

2. no name ENZRXN-15069
   NADPH + oxygen + hydroxyversicolorone + H+ => versiconal hemiacetal acetate + NADP+ + H2O  (CCO-CYTOSOL)
   Genes: PENSP13T00000004180 or PENSP13T00000005232 or PENSP13T00000009107 or PENSP13T00000009665 or PENSP13T00000010146

3. no name ENZRXN-15073
   versiconal hemiacetal acetate + NADPH => NADP+ + versiconol acetate  (CCO-CYTOSOL)
   Genes: PENSP13T00000004909

4. no name ENZRXN-15072
   H2O + versiconol acetate => acetate + versiconol  (CCO-CYTOSOL)
   Genes: PENSP13T00000004163 or PENSP13T00000007323

5. no name ENZRXN-15071
   versiconal hemiacetal acetate + H2O => acetate + H+ + versiconal  (CCO-CYTOSOL)
   Genes: PENSP13T00000004163 or PENSP13T00000007323

6. virsiconal reductase
   H+ + versiconal + NADPH => NADP+ + versiconol  (CCO-CYTOSOL)
   Genes: PENSP13T00000004909

7. no name ENZRXN-15078
   versiconal => versicolorin B + H2O  (CCO-CYTOSOL)
   Genes: PENSP13T00000000577 or PENSP13T00000006124 or PENSP13T00000010430

8. 1'-hydroxyversicolorone reductase
   hydroxyversicolorone + NADPH => versicolorone + NADP+  (CCO-CYTOSOL)
   Genes: PENSP13T00000004909

9. no name ENZRXN-15070
   oxygen + versicolorone + H+ + NADPH => H2O + versiconol acetate + NADP+  (CCO-CYTOSOL)
   Genes: PENSP13T00000004180 or PENSP13T00000005232 or PENSP13T00000009107 or PENSP13T00000009665 or PENSP13T00000010146

Genes: PENSP13T00000008974, PENSP13T00000004909, PENSP13T00000004180, PENSP13T00000005232, PENSP13T00000009107, PENSP13T00000009665, PENSP13T00000010146, PENSP13T00000004163, PENSP13T00000007323, PENSP13T00000000577, PENSP13T00000006124, PENSP13T00000010430

Subsystem: versicolorin B biosynthesis